Leukotriene B4 biosynthesis in Cyanistes caeruleus

Class: Lipid metabolism. Proteins placed by automatic annotation (unreviewed entries).

Member: leukotriene-A4 hydrolase (EC 3.3.2.6). Genes: LTA4H (A0A8C0UPD4)
  leukotriene A4 + H2O = leukotriene B4 [RHEA:22324]
